# RNA processing > organelle machinery > RNA modification > A-to-I RNA editing > chloroplast-tRNA adenosine deaminase

Organism: Setaria viridis
Source: MapMan bin assignment (PLAZA 5.0)

Genes assigned to this bin (1):
- LOC117853847 (uncharacterized LOC117853847)

Identifier: 16.11.3.4.1
Parent bin: RNA processing > organelle machinery > RNA modification > A-to-I RNA editing
